Organism: Lacticaseibacillus manihotivorans DSM 13343 = JCM 12514. Proteins placed by automatic annotation (unreviewed entries).

Sub-pathway: XMP from xanthine
Step 1 of 1: xanthine phosphoribosyltransferase (EC 2.4.2.22). Genes: xpt (FD01_GL001509, A0A0R1QG33)
  XMP + diphosphate = xanthine + 5-phospho-alpha-D-ribose 1-diphosphate [RHEA:10800]

Pathway: XMP biosynthesis via salvage pathway (purine metabolism) in Lacticaseibacillus manihotivorans DSM 13343 = JCM 12514.
